MapMan bin: RNA > regulation of transcription > WRKY domain transcription factor family
Species: Chlamydomonas reinhardtii
Database: MapMan bin assignment (MapMan 3, JGI v5.5)
Identifier: 27.3.32
Parent bin: RNA > regulation of transcription

Genes assigned to this bin (1):
- CHLRE_04g228400v5 (uncharacterized protein)
